Lipid metabolism > fatty acid biosynthesis > mitochondrial fatty acid synthase (mtFAS) system
Ceratophyllum demersum, MapMan bin assignment (PLAZA 5.0)

Identifier: 5.1.5
Parent bin: Lipid metabolism > fatty acid biosynthesis
Child terms with annotated genes: Lipid metabolism > fatty acid biosynthesis > mitochondrial fatty acid synthase (mtFAS) system > acyl carrier protein (mtACP) (6); Lipid metabolism > fatty acid biosynthesis > mitochondrial fatty acid synthase (mtFAS) system > malonyl-CoA synthetase (mtMCS) (1); Lipid metabolism > fatty acid biosynthesis > mitochondrial fatty acid synthase (mtFAS) system > malonyl-CoA:ACP transacylase (MCAT) (1); Lipid metabolism > fatty acid biosynthesis > mitochondrial fatty acid synthase (mtFAS) system > ketoacyl-ACP synthase (mtKAS) (1); Lipid metabolism > fatty acid biosynthesis > mitochondrial fatty acid synthase (mtFAS) system > hydroxyacyl-ACP dehydratase (mtHD) (1); Lipid metabolism > fatty acid biosynthesis > mitochondrial fatty acid synthase (mtFAS) system > enoyl-ACP reductase (mtER) (1)

Lipid metabolism > fatty acid biosynthesis > mitochondrial fatty acid synthase (mtFAS) system > acyl carrier protein (mtACP) (6):
CDE07G1372, CDE04G0718, CDE06G1061, CDE08G1217, CDE03G0062, CDE08G0390

Lipid metabolism > fatty acid biosynthesis > mitochondrial fatty acid synthase (mtFAS) system > malonyl-CoA synthetase (mtMCS) (1):
CDE05G2910

Lipid metabolism > fatty acid biosynthesis > mitochondrial fatty acid synthase (mtFAS) system > malonyl-CoA:ACP transacylase (MCAT) (1):
CDE06G2756

Lipid metabolism > fatty acid biosynthesis > mitochondrial fatty acid synthase (mtFAS) system > ketoacyl-ACP synthase (mtKAS) (1):
- CDE07G0785

Lipid metabolism > fatty acid biosynthesis > mitochondrial fatty acid synthase (mtFAS) system > hydroxyacyl-ACP dehydratase (mtHD) (1):
CDE09G0261

Lipid metabolism > fatty acid biosynthesis > mitochondrial fatty acid synthase (mtFAS) system > enoyl-ACP reductase (mtER) (1):
CDE09G1079
